EMBL GEMs Caballeronia telluris: Pyrimidine catabolism
Organism: Caballeronia telluris
3 reactions and 2 genes.
The model file names no subsystems; reactions are grouped by the subsystem or pathway that their identifiers have in BiGG, VMH, KEGG or MetaCyc, so a group may be only a fragment of its pathway.

reaction | equation | compartment | EC | gene rule | PMID
DHPM1: Dihydropyrimidinase (5,6-dihydrouracil) | 5,6-dihydrouracil + H2O → H+ + N-Carbamoyl-beta-alanine | cytosol | 3.5.2.2 | - | -
UPPN: B-ureidopropionase | 2 H+ + H2O + N-Carbamoyl-beta-alanine → Beta-Alanine + CO2 + Ammonium | cytosol | 3.5.1.6 | WP_087629797.1 | -
DURAD: Dihydrouracil dehydrogenase (NADP) | 5,6-dihydrouracil + Nicotinamide adenine dinucleotide phosphate ⇌ H+ + Nicotinamide adenine dinucleotide phosphate - reduced + Uracil | cytosol | 1.3.1.2 | WP_087631237.1 | -